# Ether lipid metabolism - Zootoca vivipara (common lizard)
KEGG pathway zvi00565
Organism: Zootoca vivipara (common lizard) (Eukaryotes > Animals > Reptiles > Squamata)
The steps and any description are KEGG's general ones. This genome's genes are matched to them by orthology.
Class: Metabolism > Lipid metabolism

Sulfoglycolipids biosynthesis, ceramide/1-alkyl-2-acylglycerol => sulfatide/seminolipid (module M00067, complete in this genome)
Step 1: N-Acylsphingosine => Galactosylceramide. UDP-alpha-D-galactose + N-Acylsphingosine <=> UDP + Galactosylceramide (R01500, EC 2.4.1.47). Catalysed by ceramide galactosyltransferase: UGT8 (118083636), 118096504.
Step 2: Galactosylceramide => Sulfatide. 3'-Phosphoadenylyl sulfate + Galactosylceramide <=> Adenosine 3',5'-bisphosphate + Sulfatide (R04017, EC 2.8.2.11). Catalysed by galactosylceramide sulfotransferase: GAL3ST1 (118076124), LOC118097883 (118097883).
Step 3: New starting compound: 1-Alkyl-2-acylglycerol => Galactosyl-1-alkyl-2-acylglycerol. 1-Alkyl-2-acylglycerol + UDP-alpha-D-galactose <=> Galactosyl-1-alkyl-2-acylglycerol + UDP (R10804, EC 2.4.1.47). Catalysed by ceramide galactosyltransferase: UGT8, 118096504.
Step 4: Galactosyl-1-alkyl-2-acylglycerol => Seminolipid. 3'-Phosphoadenylyl sulfate + Galactosyl-1-alkyl-2-acylglycerol <=> Adenosine 3',5'-bisphosphate + Seminolipid (R10805, EC 2.8.2.11). Catalysed by galactosylceramide sulfotransferase: GAL3ST1, LOC118097883.

Further reactions
  1-(1-Alkenyl)-sn-glycero-3-phosphocholine => sn-Glycero-3-phosphocholine. 1-(1-Alkenyl)-sn-glycero-3-phosphocholine + H2O <=> Aldehyde + sn-Glycero-3-phosphocholine (R02745, EC 3.3.2.2). Catalysed by alkenylglycerophosphocholine hydrolase: TMEM86A (118087762), TMEM86B (118094324).
  sn-Glycero-3-phosphoethanolamine => 1-(1-Alkenyl)-sn-glycero-3-phosphoethanolamine. 1-(1-Alkenyl)-sn-glycero-3-phosphoethanolamine + H2O <=> Aldehyde + sn-Glycero-3-phosphoethanolamine (R03415, EC 3.3.2.2). Catalysed by alkenylglycerophosphocholine hydrolase: TMEM86A, TMEM86B.
  1-(1-Alkenyl)-sn-glycero-3-phosphoethanolamine => O-1-Alk-1-enyl-2-acyl-sn-glycero-3-phosphoethanolamine. Acyl-CoA + 1-(1-Alkenyl)-sn-glycero-3-phosphoethanolamine <=> CoA + O-1-Alk-1-enyl-2-acyl-sn-glycero-3-phosphoethanolamine (R04413, EC 2.3.1.121). Catalysed by lysophospholipid acyltransferase: LPCAT4 (118095174).
  O-1-Alk-1-enyl-2-acyl-sn-glycero-3-phosphoethanolamine => 1-(1-Alkenyl)-sn-glycero-3-phosphoethanolamine. O-1-Alk-1-enyl-2-acyl-sn-glycero-3-phosphoethanolamine + H2O <=> 1-(1-Alkenyl)-sn-glycero-3-phosphoethanolamine + Carboxylate (R07379, EC 3.1.1.4). Catalysed by secretory phospholipase A2: PLA2G3 (118076080), PLA2G1B (118076109), LOC118076366 (118076366), PLA2G12A (118084124), LOC118085264 (118085264), LOC118086305 (118086305), 118086806, LOC118086807 (118086807), LOC118087393 (118087393), LOC118087869 (118087869), PLA2G10 (118092865), PLA2G12B (118096347), PROCA1 (118097059); phospholipase B1, membrane-associated: 118082692, PLB1 (118083254); cytosolic phospholipase A2: 118075436, 118083493, 118083547, 118083562, 118083572, 118083582, 118083588, 118083601, PLA2G4F (118083607), 118087182, 118087251, PLA2G4A (118088567), 118094147, 118094148, 118094149; HRAS-like suppressor 3: 118075661, 118091976.
  1-(1-Alkenyl)-sn-glycero-3-phosphoethanolamine => 1-(1-Alkenyl)-sn-glycerol. 1-(1-Alkenyl)-sn-glycero-3-phosphoethanolamine + H2O <=> 1-(1-Alkenyl)-sn-glycerol + Ethanolamine phosphate (R07380, EC 3.1.4.-). Catalysed by ectonucleotide pyrophosphatase/phosphodiesterase family member 6: ENPP6 (118083390).
  1-(1-Alkenyl)-sn-glycero-3-phosphoethanolamine => 1-(1-Alkenyl)-sn-glycero-3-phosphate. 1-(1-Alkenyl)-sn-glycero-3-phosphoethanolamine + H2O <=> 1-(1-Alkenyl)-sn-glycero-3-phosphate + Ethanolamine (R07388, EC 3.1.4.39). Catalysed by ectonucleotide pyrophosphatase/phosphodiesterase family member 2: ENPP2 (118089876); lysophospholipase D: GDPD3 (118095319), GDPD1 (118097342).
  O-1-Alk-1-enyl-2-acyl-sn-glycero-3-phosphoethanolamine <=> 1-Alkenyl-2-acylglycerol. O-1-Alk-1-enyl-2-acyl-sn-glycero-3-phosphoethanolamine + CMP <=> 1-Alkenyl-2-acylglycerol + CDP-ethanolamine (R07384, EC 2.7.8.1). Catalysed by ethanolaminephosphotransferase: SELENOI (118082901); choline/ethanolamine phosphotransferase: CEPT1 (118088737).
  O-1-Alk-1-enyl-2-acyl-sn-glycero-3-phosphoethanolamine => 2-Acyl-1-(1-alkenyl)-sn-glycero-3-phosphate. O-1-Alk-1-enyl-2-acyl-sn-glycero-3-phosphoethanolamine + H2O <=> 2-Acyl-1-(1-alkenyl)-sn-glycero-3-phosphate + Ethanolamine (R07385, EC 3.1.4.4). Catalysed by phospholipase D1/2: PLD1 (118094092), PLD2 (118094994); phospholipase D3/4: LOC118076301 (118076301), 118078925, PLD3 (118087136), PLD4 (118097948).
  1-Alkyl-2-acetyl-sn-glycerol => 2-Acetyl-1-alkyl-sn-glycero-3-phosphocholine. CDP-choline + 1-Alkyl-2-acetyl-sn-glycerol <=> CMP + 2-Acetyl-1-alkyl-sn-glycero-3-phosphocholine (R04321, EC 2.7.8.2). Catalysed by diacylglycerol cholinephosphotransferase: CHPT1 (118090719); choline/ethanolamine phosphotransferase: CEPT1.
  2-Acetyl-1-alkyl-sn-glycero-3-phosphocholine => 1-Organyl-2-lyso-sn-glycero-3-phosphocholine. 2-Acetyl-1-alkyl-sn-glycero-3-phosphocholine + H2O <=> 1-Organyl-2-lyso-sn-glycero-3-phosphocholine + Acetate (R04452, EC 3.1.1.47). Catalysed by platelet-activating factor acetylhydrolase: PLA2G7 (118082598), PAFAH2 (118086548); platelet-activating factor acetylhydrolase IB subunit alpha: PAFAH1B1 (118096790); platelet-activating factor acetylhydrolase IB subunit beta/gamma: PAFAH1B3 (118086390), PAFAH1B2 (118097382).
  1-Organyl-2-lyso-sn-glycero-3-phosphocholine => 2-Acetyl-1-alkyl-sn-glycero-3-phosphocholine. Acetyl-CoA + 1-Organyl-2-lyso-sn-glycero-3-phosphocholine <=> CoA + 2-Acetyl-1-alkyl-sn-glycero-3-phosphocholine (R03437, EC 2.3.1.67). Catalysed by lysophosphatidylcholine acyltransferase / lyso-PAF acetyltransferase: LPCAT2 (118087064), LPCAT1 (118090212); lysophospholipid acyltransferase: LPCAT4.
  1-Organyl-2-lyso-sn-glycero-3-phosphocholine => 1-Radyl-2-acyl-sn-glycero-3-phosphocholine. Acyl-CoA + 1-Organyl-2-lyso-sn-glycero-3-phosphocholine <=> CoA + 1-Radyl-2-acyl-sn-glycero-3-phosphocholine (R03438, EC 2.3.1.23). Catalysed by lysophosphatidylcholine acyltransferase / lyso-PAF acetyltransferase: LPCAT2, LPCAT1.
  1-Radyl-2-acyl-sn-glycero-3-phosphocholine => 1-Organyl-2-lyso-sn-glycero-3-phosphocholine. 1-Radyl-2-acyl-sn-glycero-3-phosphocholine + H2O <=> 1-Organyl-2-lyso-sn-glycero-3-phosphocholine + Carboxylate (R07387, EC 3.1.1.4). Catalysed by secretory phospholipase A2: PLA2G3, PLA2G1B, LOC118076366, PLA2G12A, LOC118085264, LOC118086305, 118086806, LOC118086807, LOC118087393, LOC118087869, PLA2G10, PLA2G12B, PROCA1; phospholipase B1, membrane-associated: 118082692, PLB1; cytosolic phospholipase A2: 118075436, 118083493, 118083547, 118083562, 118083572, 118083582, 118083588, 118083601, PLA2G4F, 118087182, 118087251, PLA2G4A, 118094147, 118094148, 118094149; HRAS-like suppressor 3: 118075661, 118091976.
  2-Acyl-1-alkyl-sn-glycero-3-phosphate => 1-Alkyl-2-acylglycerol. 2-Acyl-1-alkyl-sn-glycero-3-phosphate + H2O <=> 1-Alkyl-2-acylglycerol + Orthophosphate (R04162, EC 3.1.3.4). Catalysed by phospholipid phosphatase: PLPP1 (118077148), PLPP2 (118087507), PLPP3 (118088219), LOC118097538 (118097538).
  1-Alkyl-2-acylglycerol => 1-Alkyl-2-acylglycerophosphoethanolamine. CDP-ethanolamine + 1-Alkyl-2-acylglycerol <=> CMP + 1-Alkyl-2-acylglycerophosphoethanolamine (R06364, EC 2.7.8.1). Catalysed by ethanolaminephosphotransferase: SELENOI; choline/ethanolamine phosphotransferase: CEPT1.
  1-Alkyl-2-acylglycerophosphoethanolamine => O-1-Alk-1-enyl-2-acyl-sn-glycero-3-phosphoethanolamine. 1-Alkyl-2-acylglycerophosphoethanolamine + 2 Ferrocytochrome b5 + Oxygen + 2 H+ <=> O-1-Alk-1-enyl-2-acyl-sn-glycero-3-phosphoethanolamine + 2 Ferricytochrome b5 + 2 H2O (R04571, EC 1.14.19.77). Catalysed by plasmanylethanolamine desaturase: PEDS1 (118088266).
  1-Alkyl-2-acylglycerol => 1-Radyl-2-acyl-sn-glycero-3-phosphocholine. 1-Alkyl-2-acylglycerol + CDP-choline <=> 1-Radyl-2-acyl-sn-glycero-3-phosphocholine + CMP (R07389, EC 2.7.8.2). Catalysed by diacylglycerol cholinephosphotransferase: CHPT1; choline/ethanolamine phosphotransferase: CEPT1.
  Acylglycerone phosphate => O-Alkylglycerone phosphate. Acylglycerone phosphate + Long-chain alcohol <=> O-Alkylglycerone phosphate + Long-chain acid anion (R04311, EC 2.5.1.26). Catalysed by alkyldihydroxyacetonephosphate synthase: AGPS (118094326).

Modules complete in this genome
  Sulfoglycolipids biosynthesis, ceramide/1-alkyl-2-acylglycerol => sulfatide/seminolipid (M00067)
